One subsystem of Tetrapisispora_blattae (Yeast-Species-GEMs, models), a genome-scale metabolic model of Henningerozyma blattae: 8 reactions and 2 genes.

reaction | equation | compartment | EC | gene rule | PMID
phosphatidylinositol 3-kinase (1-16:0, 2-16:1), vacuolar membrane | 1-phosphatidyl-1D-myo-inositol (1-16:0, 2-16:1) + ATP → H+ + ADP + 1-phosphatidyl-1D-myo-inositol 3-phosphate (1-16:0, 2-16:1) | vacuolar membrane | 2.7.1.137, 2.7.11.1 | VPS15 [I2GWF6_TETBL] and VPS34 [I2H7M2_TETBL] | -
phosphatidylinositol 3-kinase (1-16:1, 2-16:1), vacuolar membrane | ATP + 1-phosphatidyl-1D-myo-inositol (1-16:1, 2-16:1) → H+ + ADP + 1-phosphatidyl-1D-myo-inositol 3-phosphate (1-16:1, 2-16:1) | vacuolar membrane | 2.7.1.137, 2.7.11.1 | VPS15 [I2GWF6_TETBL] and VPS34 [I2H7M2_TETBL] | -
phosphatidylinositol 3-kinase (1-18:0, 2-16:1), vacuolar membrane | ATP + 1-phosphatidyl-1D-myo-inositol (1-18:0, 2-16:1) → H+ + ADP + 1-phosphatidyl-1D-myo-inositol 3-phosphate (1-18:0, 2-16:1) | vacuolar membrane | 2.7.1.137, 2.7.11.1 | VPS15 [I2GWF6_TETBL] and VPS34 [I2H7M2_TETBL] | -
phosphatidylinositol 3-kinase (1-18:1, 2-16:1), vacuolar membrane | ATP + 1-phosphatidyl-1D-myo-inositol (1-18:1, 2-16:1) → H+ + ADP + 1-phosphatidyl-1D-myo-inositol 3-phosphate (1-18:1, 2-16:1) | vacuolar membrane | 2.7.1.137, 2.7.11.1 | VPS15 [I2GWF6_TETBL] and VPS34 [I2H7M2_TETBL] | -
phosphatidylinositol 3-kinase (1-16:0, 2-18:1), vacuolar membrane | ATP + 1-phosphatidyl-1D-myo-inositol (1-16:0, 2-18:1) → H+ + ADP + 1-phosphatidyl-1D-myo-inositol 3-phosphate (1-16:0, 2-18:1) | vacuolar membrane | 2.7.1.137, 2.7.11.1 | VPS15 [I2GWF6_TETBL] and VPS34 [I2H7M2_TETBL] | -
phosphatidylinositol 3-kinase (1-16:1, 2-18:1), vacuolar membrane | ATP + 1-phosphatidyl-1D-myo-inositol (1-16:1, 2-18:1) → H+ + ADP + 1-phosphatidyl-1D-myo-inositol 3-phosphate (1-16:1, 2-18:1) | vacuolar membrane | 2.7.1.137, 2.7.11.1 | VPS15 [I2GWF6_TETBL] and VPS34 [I2H7M2_TETBL] | -
phosphatidylinositol 3-kinase (1-18:0, 2-18:1), vacuolar membrane | ATP + 1-phosphatidyl-1D-myo-inositol (1-18:0, 2-18:1) → H+ + ADP + 1-phosphatidyl-1D-myo-inositol 3-phosphate (1-18:0, 2-18:1) | vacuolar membrane | 2.7.1.137, 2.7.11.1 | VPS15 [I2GWF6_TETBL] and VPS34 [I2H7M2_TETBL] | -
phosphatidylinositol 3-kinase (1-18:1, 2-18:1), vacuolar membrane | ATP + 1-phosphatidyl-1D-myo-inositol (1-18:1, 2-18:1) → H+ + ADP + 1-phosphatidyl-1D-myo-inositol 3-phosphate (1-18:1, 2-18:1) | vacuolar membrane | 2.7.1.137, 2.7.11.1 | VPS15 [I2GWF6_TETBL] and VPS34 [I2H7M2_TETBL] | -

Subsystem: Autophagy - other